CDP-diacylglycerol biosynthesis in Mariprofundus aestuarium

Class: Phospholipid metabolism. Proteins placed by automatic annotation (unreviewed entries).

Sub-pathway: CDP-diacylglycerol from sn-glycerol 3-phosphate
Step 3 of 3: phosphatidate cytidylyltransferase (EC 2.7.7.41). Genes: Ga0123461_0847 (A0A2K8KWL6)
  a 1,2-diacyl-sn-glycero-3-phosphate + CTP + H(+) = a CDP-1,2-diacyl-sn-glycerol + diphosphate [RHEA:16229]
